Oxidative phosphorylation in Bordetella petrii DSM 12804

Class: Energy metabolism. Proteins placed by automatic annotation (unreviewed entries).

Member: cytochrome-c oxidase (EC 7.1.1.9). Genes: coxA1 (Bpet0169, A9HWK1), coxA2 (Bpet2360, A9IMF6), ccoN1 (Bpet3245, A9IUU3)
  4 Fe(II)-[cytochrome c] + O2 + 8 H(+)(in) = 4 Fe(III)-[cytochrome c] + 2 H2O + 4 H(+)(out) [RHEA:11436]
Other members. Genes: ccoN3 (Bpet3242, A9IUT6)
